Organism: Cardamine hirsuta
Source: MapMan bin assignment (PLAZA 5.0)

Genes assigned to this bin (2):
- CARHR108490
- CARHR176430

MapMan bin: Chromatin organisation > nucleosome remodeling > SWR1 chromatin remodeling complex > SWR1/NuA4-complexes shared module > component YAF9
Identifier: 12.4.4.7.2
Parent bin: Chromatin organisation > nucleosome remodeling > SWR1 chromatin remodeling complex > SWR1/NuA4-complexes shared module
